One subsystem of EMBL GEMs Novosphingobium acidiphilum DSM 19966, a genome-scale metabolic model of Novosphingobium acidiphilum DSM 19966: 3 reactions and 2 genes.
The model file names no subsystems; reactions are grouped by the subsystem or pathway that their identifiers have in BiGG, VMH, KEGG or MetaCyc, so a group may be only a fragment of its pathway.

reaction | equation | compartment | EC | gene rule | PMID
Decaprenyl synthase | Farnesyl diphosphate + 7 Isopentenyl diphosphate -> 7 Diphosphate + All trans Decaprenyl diphosphate | cytosol | 2.5.1.91 | WP_028641131.1 | -
Undecaprenyl-diphosphate synthase | Isopentenyl diphosphate + All trans Decaprenyl diphosphate -> Diphosphate + Undecaprenyl diphosphate | cytosol | - | WP_028641131.1 | -
2C-methyl-D-erythritol 2,4 cyclodiphosphate dehydratase | 2-C-methyl-D-erythritol 2,4-cyclodiphosphate + H+ -> 1-hydroxy-2-methyl-2-(E)-butenyl 4-diphosphate + H2O | cytosol | - | WP_028640828.1 | -

Subsystem: Polyprenyl Metabolism